A KEGG organism pathway
Organism: Nitrospira moscoviensis (Prokaryotes > Bacteria > Nitrospirota > Nitrospira)
The steps and any description are KEGG's general ones. This genome's genes are matched to them by orthology.

Reactions:
- 1-Hydroxymethylnaphthalene => 1-Naphthaldehyde. 1-Hydroxymethylnaphthalene + NAD+ <=> 1-Naphthaldehyde + NADH + H+ (R06917, EC 1.1.1.1). Catalysed by alcohol dehydrogenase, propanol-preferring: adh (NITMOv2_4543).
- (2-Naphthyl)methanol => 2-Naphthaldehyde. (2-Naphthyl)methanol + NAD+ <=> 2-Naphthaldehyde + NADH + H+ (R06927, EC 1.1.1.1). Catalysed by alcohol dehydrogenase, propanol-preferring: adh.

The pathway described above: Naphthalene degradation - Nitrospira moscoviensis
KEGG pathway nmv00626
Class: Metabolism > Xenobiotics biodegradation and metabolism
